Path2Models BMID000000142116: Glyoxylate and dicarboxylate metabolism
Organism: Thermoanaerobacterium saccharolyticum (strain DSM 8691 / JW/SL-YS485)
12 reactions and 12 genes.
The model assigns no subsystems; reactions are grouped by the KEGG pathway of their KEGG reaction, so a group may be only a fragment of its pathway. Arrows are two-way because the pipeline did not curate directions.

reaction | equation | compartment | EC | gene rule | PMID
isocitrate hydro-lyase (cis-aconitate-forming) | H2O + cis-aconitate(3-) ⇌ isocitrate(3-) | intracellular | 4.2.1.3 | Tsac_0028 | -
citrate hydro-lyase (cis-aconitate-forming) | H2O + cis-aconitate(3-) ⇌ citrate | intracellular | 4.2.1.3, 4.2.1.4 | Tsac_0028 | -
L-Glutamate:ammonia ligase (ADP-forming) | H(+) + L-glutamine zwitterion + ADP + phosphate ⇌ NH4(+) + ATP + L-glutamate | intracellular | 6.3.1.2 | Tsac_1527 or Tsac_2029 | -
glycine synthase | glycine + (6S)-5,6,7,8-tetrahydrofolate + NAD(+) ⇌ NADH(2-) + CO(2) + NH4(+) + (6R)-5,10-methylenetetrahydrofolate | intracellular | 1.4.4.2, 1.8.1.4, 2.1.2.10 | Tsac_2343 or Tsac_2342 | -
5,10-Methylenetetrahydrofolate:glycine hydroxymethyltransferase | (6R)-5,10-methylenetetrahydrofolate + H2O + glycine ⇌ L-serine + (6S)-5,6,7,8-tetrahydrofolate | intracellular | 2.1.2.1 | Tsac_1185 or Tsac_2342 | -
L-Serine:glyoxylate aminotransferase | L-serine + glyoxylate ⇌ glycine + 3-hydroxypyruvate | intracellular | 2.6.1.45 | Tsac_1185 | -
ATP:(R)-glycerate 3-phosphotransferase | H(+) + 3-phospho-D-glycerate + ADP ⇌ D-glycerate + ATP | intracellular | 2.7.1.31 | Tsac_0372 | -
(R)-Methylmalonyl-CoA CoA-carbonylmutase | succinyl-CoA(5-) ⇌ (R)-methylmalonyl-CoA(5-) | intracellular | 5.4.99.2 | Tsac_2168 or Tsac_2169 | -
Methylmalonyl-CoA epimerase | (R)-methylmalonyl-CoA(5-) ⇌ (S)-methylmalonyl-CoA(5-) | intracellular | 5.1.99.1 | Tsac_2166 | -
N-Formyl-L-kynurenine amidohydrolase | H(+) + L-kynurenine zwitterion + formate ⇌ N-formyl-L-kynurenine zwitterion + H2O | intracellular | 3.5.1.9 | Tsac_1611 | -
4-hydroxy-2-oxoglutarate glyoxylate-lyase (pyruvate-forming) | pyruvate + glyoxylate ⇌ 4-hydroxy-2-oxoglutarate(2-) | intracellular | 4.1.1.3, 4.1.2.14, 4.1.3.16 | Tsac_0268 | -
(2S)-ethylmalonyl-CoA epimerase | (2S)-ethylmalonyl-CoA ⇌ (S)-ethylmalonyl-CoA | intracellular | 5.1.99.1 | Tsac_2166 | -